# Hippo signaling pathway - fly - Gorilla gorilla gorilla (western lowland gorilla)
KEGG pathway ggo04391
Organism: Gorilla gorilla gorilla (western lowland gorilla) (Eukaryotes > Animals > Mammals > Primates)
Genes are placed on KEGG's reference pathway by orthology. The organism may not use every step.
Class: Environmental Information Processing > Signal transduction

Interactions and regulation (reference wiring, genes placed by orthology)
* Key: -> activation, -| inhibition, => induced expression, =| repressed expression, --- binding, -+- dissociation, ..> indirect effect, -/- lost interaction, ... state change.
* FJX1 -| DCHS2/DCHS1
* DCHS2/DCHS1 --- FAT4
* CSNK1E -> FAT4 (phosphorylation)
* LIX1L -> FAT4
* LLGL2/LLGL1 -| PRKCI
* PRKCI -> RASSF4/RASSF2 (indirect effect)
* RASSF4/RASSF2 -| STK3
* STK3 -> LATS2/LATS1; MOB1A/MOB1B (phosphorylation)
* LATS2/LATS1 -| YAP1 (phosphorylation)
* ACTG1/ACTB/101152821 [ACTB_G1] -| LATS2/LATS1 (indirect effect)
* RERE --- FAT4
* FJX1 -> FAT4
* TP63 -> STK3
* MAPK8/MAPK10/MAPK9 -| LATS2/LATS1 (indirect effect)
* NF2 --- WWC1
* NF2 -> SAV1
* WWC1 -> SAV1
* the complex of YAP1 + TEAD1 group (TEAD1, TEAD3, TEAD4, TEAD2) => CCNE1/CCNE2; MYC; WWC1; FJX1; CRB1/CRB2; WNT1
* CRB1/CRB2 --- CRB1/CRB2
* AJUBA/WTIP/LIMD1 -| SAV1; LATS2/LATS1
* LLGL2/LLGL1 -| YAP1 (indirect effect)
* the complex of TSHZ1/TSHZ2/TSHZ3 + YAP1 => MYC

Genes
* WNT1 (101143181): proto-oncogene Wnt-1 [K03209]
* PPP2R1A (101142397): serine/threonine-protein phosphatase 2A 65 kDa regulatory subunit [K03456]
* PPP2R1B (101145146): serine/threonine-protein phosphatase 2A 65 kDa regulatory subunit [K03456]
* PARD3 (101145854): partitioning defective 3 homolog isoform X1 [K04237]
* PPP2R2A (101129571): serine/threonine-protein phosphatase 2A 55 kDa regulatory subunit [K04354]
* PPP2R2D (101132841): LOW QUALITY PROTEIN: serine/threonine-protein phosphatase 2A 55 kDa regulatory subunit [K04354]
* PPP2R2B (101135043): serine/threonine-protein phosphatase 2A 55 kDa regulatory subunit [K04354]
* PPP2R2C (101140471): protein phosphatase 2, regulatory subunit B, gamma isoform X2 [K04354]
* MYC (101137026): myc proto-oncogene protein [K04377]
* PPP2CB (101125226): serine/threonine-protein phosphatase 2A catalytic subunit beta isoform [K04382; EC 3.1.3.16]
* PPP2CA (101152519): serine/threonine-protein phosphatase 2A catalytic subunit alpha isoform [K04382; EC 3.1.3.16]
* STK3 (101139712): serine/threonine-protein kinase 3 isoform X1 [K04412]
* MAPK8 (101124033): mitogen-activated protein kinase 8 isoform X2 [K04440; EC 2.7.11.24]
* MAPK10 (101133141): mitogen-activated protein kinase 10 isoform X1 [K04440; EC 2.7.11.24]
* MAPK9 (101152026): mitogen-activated protein kinase 9 isoform X1 [K04440; EC 2.7.11.24]
* SMAD1 (101128924): mothers against decapentaplegic homolog 1 [K04676]
* RERE (101136763): arginine-glutamic acid dipeptide repeats protein isoform X1 [K05628]
* ACTG1 (101125802): actin, cytoplasmic 2 [K05692]
* ACTB (101127752): actin [K05692]
* 101152821: LOW QUALITY PROTEIN: actin-like [K05692]
* PRKCI (101124433): protein kinase [K06069; EC 2.7.11.13]
* PALS1 (101129754): MAGUK p55 subfamily member 5 isoform X1 [K06091]
* PARD6A (101125435): partitioning defective 6 homolog alpha isoform X4 [K06093]
* PARD6B (101128126): partitioning defective 6 homolog beta [K06093]
* PARD6G (101149033): partitioning defective 6 homolog gamma [K06093]
* LLGL2 (101136612): lethal(2) giant larvae protein homolog 2 isoform X1 [K06094]
* LLGL1 (101151183): lethal(2) giant larvae protein homolog 1 isoform X1 [K06094]
* MPDZ (101140179): multiple PDZ domain protein [K06095]
* CCNE1 (101134470): G1/S-specific cyclin-E1 isoform X1 [K06626]
* CCNE2 (101153263): G1/S-specific cyclin-E2 [K06626]
* YWHAE (101153584): 14-3-3 protein epsilon isoform X1 [K06630]
* 115933339: 14-3-3 protein epsilon-like [K06630]
* 115933773: 14-3-3 protein epsilon-like [K06630]
* MOB1A (101141456): MOB kinase activator 1A isoform X2 [K06685]
* MOB1B (101154060): MOB kinase activator 1B isoform X2 [K06685]
* LATS2 (101126014): serine/threonine-protein kinase LATS2 isoform X1 [K08791; EC 2.7.11.1]
* LATS1 (101129682): serine/threonine-protein kinase LATS1 [K08791; EC 2.7.11.1]
* CSNK1E (101125954): casein kinase I isoform X1 [K08960; EC 2.7.11.1]
* TSHZ1 (101130983): teashirt homolog 1 isoform X2 [K09236]
* TSHZ2 (101139935): teashirt homolog 2 isoform X1 [K09236]
* TSHZ3 (109024124): teashirt homolog 3 [K09236]
* TEAD1 (101139972): transcriptional enhancer factor TEF-1 isoform X1 [K09448]
* TEAD3 (101143001): transcriptional enhancer factor TEF-5 isoform X2 [K09448]
* TEAD4 (129525793): transcriptional enhancer factor [K09448]
* TEAD2 (129528597): transcriptional enhancer factor [K09448]
* RASSF4 (101126685): ras association domain-containing protein 4 [K09851]
* RASSF2 (101138715): ras association domain-containing protein 2 isoform X2 [K09851]
* TP63 (101153691): tumor protein 63 isoform X4 [K10149]
* DLG1 (101132886): disks large homolog 1 isoform X2 [K12076]
* SCRIB (101129465): protein scribble homolog isoform X1 [K16175]
* YWHAB (101127872): 14-3-3 protein beta/alpha [K16197]
* 101130550: 14-3-3 protein zeta\/delta-like [K16197]
* YWHAZ (101151099): 14-3-3 protein zeta/delta [K16197]
* YWHAQ (101153424): 14-3-3 protein theta [K16197]
* DCHS2 (101132281): protocadherin-23 [K16507]
* DCHS1 (101148236): protocadherin-16 [K16507]
* FAT4 (101140356): protocadherin Fat 4 isoform X3 [K16669]
* LIX1L (101136551): LIX1-like protein [K16673]
* FJX1 (101143785): four-jointed box protein 1 [K16674]
* ZDHHC14 (101129798): palmitoyltransferase ZDHHC14 isoform X1 [K16675; EC 2.3.1.225]
* ZDHHC18 (101152191): palmitoyltransferase ZDHHC18 isoform X4 [K16675; EC 2.3.1.225]
* LPP (101150312): lipoma-prefererred partner [K16676]
* CRB1 (101133104): protein crumbs homolog 1 isoform X1 [K16681]
* CRB2 (101146322): protein crumbs homolog 2 [K16681]
* AJUBA (101124431): LIM domain-containing protein ajuba isoform X1 [K16682]
* WTIP (101131238): Wilms tumor protein 1-interacting protein [K16682]
* LIMD1 (101143552): LIM domain-containing protein 1 isoform X1 [K16682]
* NF2 (101131491): merlin isoform X1 [K16684]
* WWC1 (101128706): protein KIBRA isoform X3 [K16685]
* SAV1 (101140719): protein salvador homolog 1 [K16686]
* YAP1 (101126226): transcriptional coactivator YAP1 isoform X1 [K16687]
* DLG5 (101125495): disks large homolog 5 isoform X1 [K24050]
